A KEGG organism pathway
Organism: Streptomyces scabiei (Prokaryotes > Bacteria > Actinomycetota > Streptomyces)
Genes are placed on KEGG's reference pathway by orthology. The organism may not use every step.

Reactions
  L-Selenocysteine => L-Alanine + Hydrogen selenide. L-Selenocysteine + Reduced acceptor <=> Hydrogen selenide + L-Alanine + Acceptor (R03599, EC 4.4.1.16). Catalysed by cysteine desulfurase / selenocysteine lyase: SCAB_70071, SCAB_86091.
  Selenate => Adenylyl selenate. ATP + Selenate <=> Diphosphate + Adenylyl selenate (R04929, EC 2.7.7.4). Catalysed by sulfate adenylyltransferase subunit 1: cysN (SCAB_19821); sulfate adenylyltransferase subunit 2: cysD (SCAB_19811).
  Se-Methyl-L-selenocysteine => Methaneselenol. Se-Methyl-L-selenocysteine + H2O <=> Pyruvate + Ammonia + Methaneselenol (R09366, EC 4.4.1.1). Catalysed by cystathionine gamma-lyase: cysA (SCAB_46251).
  L-Selenocysteine => L-Selenocystathionine. O-Phosphorylhomoserine + L-Selenocysteine <=> L-Selenocystathionine + Orthophosphate (R04944, EC 2.5.1.48). Catalysed by cystathionine gamma-synthase: metB (SCAB_34371).
  Selenohomocysteine => L-Selenomethionine. Selenohomocysteine + 5-Methyltetrahydropteroyltri-L-glutamate <=> L-Selenomethionine + Tetrahydropteroyltri-L-glutamate (R09365, EC 2.1.1.13). Catalysed by 5-methyltetrahydrofolate--homocysteine methyltransferase: metH (SCAB_73321).
  L-Selenomethionine => Methaneselenol. L-Selenomethionine + H2O <=> Methaneselenol + Ammonia + 2-Oxobutanoate (R04770, EC 4.4.1.1, 4.4.1.11). Catalysed by cystathionine gamma-lyase: cysA; methionine-gamma-lyase: SCAB_77941.
  L-Selenomethionine => Selenomethionyl-tRNA(Met). ATP + L-Selenomethionine + tRNA(Met) <=> AMP + Diphosphate + Selenomethionyl-tRNA(Met) (R04773, EC 6.1.1.10). Catalysed by methionyl-tRNA synthetase: SCAB_11941, metG (SCAB_44841).
  L-Selenocysteine => L-Selenocystathionine. O-Succinyl-L-homoserine + L-Selenocysteine <=> L-Selenocystathionine + Succinate (R04946, EC 2.5.1.48). Catalysed by cystathionine gamma-synthase: metB.
  Selenite => Hydrogen selenide. Hydrogen selenide + 3 NADP+ + 3 H2O <=> Selenite + 3 NADPH + 5 H+ (R03596, EC 1.8.1.9). Catalysed by thioredoxin reductase (NADPH): SCAB_62661, SCAB_84661, SCAB_23871, trxB (SCAB_45931), SCAB_8001.
  Methylselenic acid => Methaneselenol. 2 NADPH + 2 H+ + Methylselenic acid <=> 2 NADP+ + 2 H2O + Methaneselenol (R09372, EC 1.8.1.9). Catalysed by thioredoxin reductase (NADPH): SCAB_62661, SCAB_84661, SCAB_23871, trxB, SCAB_8001.

The pathway described above: Selenocompound metabolism - Streptomyces scabiei
KEGG pathway scb00450
Class: Metabolism > Metabolism of other amino acids
